L-isoleucine biosynthesis in Oxalobacter paraformigenes

Class: Amino-acid biosynthesis. Proteins placed by automatic annotation (unreviewed entries).

Sub-pathway: 2-oxobutanoate from L-threonine
Step 1 of 1: threonine ammonia-lyase (EC 4.3.1.19). Genes: ilvA (OFAG_01909, C3X6C0)
  L-threonine = 2-oxobutanoate + NH4(+) [RHEA:22108]

Sub-pathway: L-isoleucine from 2-oxobutanoate
Step 1 of 4: acetolactate synthase (EC 2.2.1.6). Genes: OFAG_02046 (C3X6Q7), OFAG_02047 (C3X6Q8)
  2 pyruvate + H(+) = (2S)-2-acetolactate + CO2 [RHEA:25249]
Step 2 of 4: ketol-acid reductoisomerase (NADP(+)) (EC 1.1.1.86); ketol-acid reductoisomerase [NAD(P)(+)] (EC 1.1.1.383). Genes: ilvC (OFAG_02045, C3X6Q6)
  (2R)-2,3-dihydroxy-3-methylbutanoate + NADP(+) = (2S)-2-acetolactate + NADPH + H(+) [RHEA:22068]
  (2R,3R)-2,3-dihydroxy-3-methylpentanoate + NADP(+) = (S)-2-ethyl-2-hydroxy-3-oxobutanoate + NADPH + H(+) [RHEA:13493]
Step 3 of 4: dihydroxy-acid dehydratase (EC 4.2.1.9). Genes: ilvD (OFAG_01999, C3X6L0)
  (2R)-2,3-dihydroxy-3-methylbutanoate = 3-methyl-2-oxobutanoate + H2O [RHEA:24809]
  (2R,3R)-2,3-dihydroxy-3-methylpentanoate = (S)-3-methyl-2-oxopentanoate + H2O [RHEA:27694]
Step 4 of 4: branched-chain-amino-acid transaminase (EC 2.6.1.42). Genes: ilvE (OFAG_00237, C3X1J8)
  L-valine + 2-oxoglutarate = 3-methyl-2-oxobutanoate + L-glutamate [RHEA:24813]
  L-isoleucine + 2-oxoglutarate = (S)-3-methyl-2-oxopentanoate + L-glutamate [RHEA:24801]
  L-leucine + 2-oxoglutarate = 4-methyl-2-oxopentanoate + L-glutamate [RHEA:18321]
